EMBL GEMs Nitrosospira lacus APG3: Aromatic Compound degradation
Organism: Nitrosospira lacus APG3
6 reactions and 2 genes.
The model file names no subsystems; reactions are grouped by the subsystem or pathway that their identifiers have in BiGG, VMH, KEGG or MetaCyc, so a group may be only a fragment of its pathway.

1. 4-hydroxybenzoate--coenzyme A ligase, EC 6.2.1.27
   4-Hydroxybenzoate + ATP + Coenzyme A -> AMP + Diphosphate + 4 hydroxybenoyl CoA  (cytosol)

2. Succinyl:4-hydroxybenzoate CoA transferase
   4-Hydroxybenzoate + Succinyl-CoA <-> Succinate + 4 hydroxybenoyl CoA  (cytosol)
   Genes: WP_004174404.1

3. Succinyl:benzoate CoA transferase
   4 H+ + Succinyl-CoA + Benzoate <-> Succinate + Benzoyl-CoA  (cytosol)
   Genes: WP_004174404.1

4. Benzoylsuccinyl-CoA thiolase
   Coenzyme A + 4 H+ + O-Succinylbenzoyl-CoA <-> Succinyl-CoA + Benzoyl-CoA  (cytosol)

5. Benzyl alcohol dehydrogenase, EC 1.1.1.90
   Nicotinamide adenine dinucleotide + Benzyl alcohol <-> H+ + Nicotinamide adenine dinucleotide - reduced + Benzaldehyde  (cytosol)
   Genes: WP_004178106.1

6. Benzaldehyde dehydrogenase, EC 1.2.1.29
   H2O + Nicotinamide adenine dinucleotide + Benzaldehyde -> 2 H+ + Nicotinamide adenine dinucleotide - reduced + Benzoate  (cytosol)